Riboflavin biosynthesis in Sporothrix schenckii ATCC 58251

Class: Cofactor biosynthesis. Proteins placed by automatic annotation (unreviewed entries).

Sub-pathway: 2-hydroxy-3-oxobutyl phosphate from D-ribulose 5-phosphate
Step 1 of 1: 3,4-dihydroxy-2-butanone-4-phosphate synthase (EC 4.1.99.12). Genes: HMPREF1624_00198 (U7Q246)
  D-ribulose 5-phosphate = (2S)-2-hydroxy-3-oxobutyl phosphate + formate + H(+) [RHEA:18457]

Sub-pathway: riboflavin from 2-hydroxy-3-oxobutyl phosphate and 5-amino-6-(D-ribitylamino)uracil
Step 1 of 2: 6,7-dimethyl-8-ribityllumazine synthase (EC 2.5.1.78). Genes: HMPREF1624_02529 (U7Q263)
  (2S)-2-hydroxy-3-oxobutyl phosphate + 5-amino-6-(D-ribitylamino)uracil = 6,7-dimethyl-8-(1-D-ribityl)lumazine + phosphate + 2 H2O + H(+) [RHEA:26152]
